AMP biosynthesis via salvage pathway in Trichococcus palustris

Class: Purine metabolism. Proteins placed by automatic annotation (unreviewed entries).

Sub-pathway: AMP from ADP
Step 1 of 1: adenylate kinase (EC 2.7.4.3). Genes: adk (Tpal_1638, A0A143YMZ8)
  AMP + ATP = 2 ADP [RHEA:12973]

Sub-pathway: AMP from adenine
Step 1 of 1: adenine phosphoribosyltransferase (EC 2.4.2.7). Genes: apt (Tpal_828, A0A143YH67)
  AMP + diphosphate = 5-phospho-alpha-D-ribose 1-diphosphate + adenine [RHEA:16609]
